L-homocysteine biosynthesis in Leptospira biflexa serovar Patoc strain 'Patoc 1 (Paris)'

Class: Amino-acid biosynthesis. Proteins placed by automatic annotation (unreviewed entries).

Sub-pathway: L-homocysteine from S-adenosyl-L-homocysteine
Step 1 of 1: adenosylhomocysteinase (EC 3.13.2.1). Genes: ahcY (LEPBI_II0185, B0SU34)
  S-adenosyl-L-homocysteine + H2O = L-homocysteine + adenosine [RHEA:21708]
